Fatty acid elongation - Lysinibacillus fusiformis
KEGG pathway lfu00062
Organism: Lysinibacillus fusiformis (Prokaryotes > Bacteria > Bacilli > Lysinibacillus)
Genes are placed on KEGG's reference pathway by orthology. The organism may not use every step.
Class: Metabolism > Lipid metabolism

[Reactions]
  3-Oxoacyl-CoA <=> (3S)-3-Hydroxyacyl-CoA. (3S)-3-Hydroxyacyl-CoA + NAD+ <=> 3-Oxoacyl-CoA + NADH + H+ (R01778, EC 1.1.1.35). Catalysed by 3-hydroxyacyl-CoA dehydrogenase: HR49_04950.
  3-Oxohexanoyl-CoA <=> (S)-Hydroxyhexanoyl-CoA. (S)-Hydroxyhexanoyl-CoA + NAD+ <=> 3-Oxohexanoyl-CoA + NADH + H+ (R04748, EC 1.1.1.35). Catalysed by 3-hydroxyacyl-CoA dehydrogenase: HR49_04950.
  3-Oxooctanoyl-CoA <=> (S)-3-Hydroxyoctanoyl-CoA. (S)-3-Hydroxyoctanoyl-CoA + NAD+ <=> 3-Oxooctanoyl-CoA + NADH + H+ (R04745, EC 1.1.1.35). Catalysed by 3-hydroxyacyl-CoA dehydrogenase: HR49_04950.
  3-Oxodecanoyl-CoA <=> (S)-Hydroxydecanoyl-CoA. (S)-Hydroxydecanoyl-CoA + NAD+ <=> 3-Oxodecanoyl-CoA + NADH + H+ (R04743, EC 1.1.1.35). Catalysed by 3-hydroxyacyl-CoA dehydrogenase: HR49_04950.
  3-Oxododecanoyl-CoA <=> (S)-3-Hydroxydodecanoyl-CoA. (S)-3-Hydroxydodecanoyl-CoA + NAD+ <=> 3-Oxododecanoyl-CoA + NADH + H+ (R04741, EC 1.1.1.35). Catalysed by 3-hydroxyacyl-CoA dehydrogenase: HR49_04950.
  3-Oxotetradecanoyl-CoA <=> (S)-3-Hydroxytetradecanoyl-CoA. (S)-3-Hydroxytetradecanoyl-CoA + NAD+ <=> 3-Oxotetradecanoyl-CoA + NADH (R04739, EC 1.1.1.35). Catalysed by 3-hydroxyacyl-CoA dehydrogenase: HR49_04950.
  3-Oxopalmitoyl-CoA <=> (S)-3-Hydroxyhexadecanoyl-CoA. (S)-3-Hydroxyhexadecanoyl-CoA + NAD+ <=> 3-Oxopalmitoyl-CoA + NADH + H+ (R04737, EC 1.1.1.35). Catalysed by 3-hydroxyacyl-CoA dehydrogenase: HR49_04950.
